Organism: Candidatus Saccharibacteria bacterium RAAC3 TM7 1, genome GCA_000503915.1 (Other_Bacteria); 1 of 18 orthologous groups of one pathway present.

- IspA, Geranylgeranyl pyrophosphate synthase (COG0142; EC 2.5.1.10): RAAC3_TM7C00001G0565 (AHB42411.1, 355 aa)
Not found in this genome: GlpA (COG0578), GpsA (COG0240), DAK1 (COG2376), GldA (COG0371), PksG (COG3425), HMG1 (COG1257), ERG12 (COG1577), ERG8 (COG3890), MVD1 (COG3407), Idi (COG1443), LldD (COG1304), Dxr (COG0743), IspD (COG1211), IspE (COG1947), IspF (COG0245), IspG (COG0821), IspH (COG0761)

Pathway or system: Isoprenoid biosynthesis.
